A KEGG organism pathway
Organism: Luteitalea sp. TBR-22 (Prokaryotes > Bacteria > Acidobacteriota > Luteitalea)
Projected from a reference pathway through KEGG orthologs, so not all of it need apply to this organism.

Genes:
* TBR22_A39310: glycosyl transferase [K02851; EC 2.7.8.33, 2.7.8.35]
* tagO (TBR22_A47390): putative undecaprenyl-phosphate N-acetylglucosaminyl 1-phosphate transferase [K02851; EC 2.7.8.33, 2.7.8.35]

This pathway is O-Antigen repeat unit biosynthesis - Luteitalea sp. TBR-22.
KEGG pathway lub00542
Class: Metabolism > Glycan biosynthesis and metabolism
